Phospholipid metabolism in Alteromonas profundi

Class: Lipid metabolism. Proteins placed by automatic annotation (unreviewed entries).

Member: acyl phosphate:glycerol-3-phosphate acyltransferase (EC 2.3.1.275). Genes: plsY (GTH32_10225, A0A7X5RLC4)
  an acyl phosphate + sn-glycerol 3-phosphate = a 1-acyl-sn-glycero-3-phosphate + phosphate [RHEA:34075]
Member: phosphate acyltransferase (EC 2.3.1.274). Genes: plsX (GTH32_02365, A0A7X5LIL9)
  a fatty acyl-[ACP] + phosphate = an acyl phosphate + holo-[ACP] [RHEA:42292]
